Unfolded Protein Response (UPR)

Organism: Sus scrofa
Source: Reactome R-SSC-381119; GO: endoplasmic reticulum unfolded protein response (GO:0030968)

Inferred computationally, by protein orthology, from the curated human pathway; names of forms and residue numbers follow that pathway's proteins.

Part of: Cellular responses to stress
Sub-pathways:
- ATF6 (ATF6-alpha) activates chaperones
- ATF6B (ATF6-beta) activates chaperones
- CREB3 factors activate genes
- PERK regulates gene expression

PMID: 18038217, 15952902, 18436705, 18048764, 16365312, 27067637

Participating genes (sub-pathways included) (11): A0A4X1U4D4, A0A8D1F7S3, ATF6, CREB3, CREB3L3, CREBRF, EIF2AK3, EIF2S2, EIF2S3, MBTPS1, MBTPS2